Purine salvage in Candidatus Nitronauta litoralis

Genome GCA_015698285.1 (Other_Bacteria); 2 of 5 orthologous groups present.

- XapA, Purine nucleoside phosphorylase (COG0005; EC 2.4.2.1): G3M70_09530 (QPJ62096.1, 290 aa), G3M70_15670 (QPJ63234.1, 285 aa)
- Apt, Adenine/guanine phosphoribosyltransferases (COG0503; EC 2.4.2.7): G3M70_04635 (QPJ61213.1, 172 aa)
Not found in this genome: DeoD (COG0813), HptA (COG0634), Hpt1 (COG2236)
